Oribacterium_sp._NK2B42_[OrispNK2B42_FD]-draft (thh32/MiMiC2): D-galactose degradation I (Leloir pathway)
Organism: Oribacterium sp. NK2B42
5 reactions and 2 genes.

1. D-glucose 1-epimerase (rxn01171_c0), EC 5.1.3.3
   D-Glucose <=> beta-D-Glucose  (cytosol)
   Genes: scaffold00007_28587_29648

2. aldose-1-epimerase (rxn08582_c0), EC 5.1.3.3
   beta D-Galactose <=> Galactose  (cytosol)
   Genes: scaffold00007_28587_29648

3. ATP:D-galactose 1-phosphotransferase (rxn00808_c0), EC 2.7.1.6
   ATP + Galactose => H+ + ADP + D-Galactose 1-phosphate  (cytosol)
   Genes: scaffold00007_14622_15701

4. ATP:D-galactose 1-phosphotransferase (rxn15120_c0), EC 2.7.1.6
   ATP + beta D-Galactose => H+ + ADP + D-Galactose 1-phosphate  (cytosol)
   Genes: scaffold00007_14622_15701

5. ATP:D-galactose 1-phosphotransferase (rxn15121_c0), EC 2.7.1.6
   ATP + alpha-D-Galactose => H+ + ADP + D-Galactose 1-phosphate  (cytosol)
   Genes: scaffold00007_14622_15701